Organism: Populus trichocarpa
Source: MapMan bin assignment (PLAZA 5.0)

Genes assigned to this bin (1):
- LOC18095938 (chloroplastic lipocalin)

MapMan bin: Photosynthesis > photophosphorylation > photosystem II > photosynthetic acclimation > non-photochemical quenching (NPQ) > qH-type antenna quenching > NPQ-regulatory lipocalin (LCNP)
Identifier: 1.1.1.5.3.2.1
Parent bin: Photosynthesis > photophosphorylation > photosystem II > photosynthetic acclimation > non-photochemical quenching (NPQ) > qH-type antenna quenching
